One subsystem of AGORA2 Dechlorosoma suillum PS, a genome-scale metabolic model of Dechlorosoma suillum PS, version 2.01: 3 reactions and 6 genes.

1. Superoxide Dismutase, EC 1.15.1.1
   2 H+ + 2 superoxide => Hydrogen peroxide + O2  (cytosol)
   Genes: DSUI_RS16030

2. hydrogen peroxide reductase (thioredoxin), EC 1.11.1.7
   Hydrogen peroxide + Reduced thioredoxin => 2 H2O + Oxidized thioredoxin  (cytosol)
   Genes: DSUI_RS15770 or DSUI_RS07310 or DSUI_RS00065 or DSUI_RS15060

3. Hydrogen-Peroxide:Hydrogen-Peroxide Oxidoreductase Ec:1.11.1.6
   2 Hydrogen peroxide => 2 H2O + O2  (cytosol)
   Genes: DSUI_RS10875

Genes: DSUI_RS16030, DSUI_RS15770, DSUI_RS07310, DSUI_RS00065, DSUI_RS15060, DSUI_RS10875

Subsystem: ROS detoxification